Glycolysis in Methanolobus vulcani

Class: Carbohydrate degradation. Proteins placed by automatic annotation (unreviewed entries).

Sub-pathway: D-glyceraldehyde 3-phosphate and glycerone phosphate from D-glucose
Step 2 of 4: glucose-6-phosphate isomerase (EC 5.3.1.9). Genes: SAMN04488589_0778 (A0A7Z7AV79), FKV42_12345 (A0A7Z8KLX8)
  alpha-D-glucose 6-phosphate = beta-D-fructose 6-phosphate [RHEA:11816]

Sub-pathway: D-glyceraldehyde 3-phosphate from glycerone phosphate
Step 1 of 1: triose-phosphate isomerase (EC 5.3.1.1). Genes: tpiA (SAMN04488589_1292, A0A7Z7FCD1), tpiA (FKV42_07465, A0A7Z8KMH5)
  D-glyceraldehyde 3-phosphate = dihydroxyacetone phosphate [RHEA:18585]

Sub-pathway: pyruvate from D-glyceraldehyde 3-phosphate
Step 1 of 5: glyceraldehyde-3-phosphate dehydrogenase (phosphorylating) (EC 1.2.1.12); glyceraldehyde-3-phosphate dehydrogenase (NAD(P)(+)) (phosphorylating) (EC 1.2.1.59). Genes: gap (SAMN04488589_2559, A0A7Z7FDG2), gap (FKV42_12955, A0A7Z8KMQ7)
  D-glyceraldehyde 3-phosphate + phosphate + NAD(+) = (2R)-3-phospho-glyceroyl phosphate + NADH + H(+) [RHEA:10300]
  D-glyceraldehyde 3-phosphate + phosphate + NADP(+) = (2R)-3-phospho-glyceroyl phosphate + NADPH + H(+) [RHEA:10296]
Step 2 of 5: phosphoglycerate kinase (EC 2.7.2.3). Genes: pgk (SAMN04488589_1066, A0A7Z7AVT1), pgk (FKV42_08975, A0A7Z8KN23)
  (2R)-3-phosphoglycerate + ATP = (2R)-3-phospho-glyceroyl phosphate + ADP [RHEA:14801]
Step 3 of 5: phosphoglycerate mutase (2,3-diphosphoglycerate-dependent) (EC 5.4.2.11); phosphoglycerate mutase (2,3-diphosphoglycerate-independent) (EC 5.4.2.12). Genes: gpmA (SAMN04488589_1684, A0A7Z7AWX1), gpmI (SAMN04488589_2230, A0A7Z7B0A4), apgM (SAMN04488589_0796, A0A7Z7FC63), apgM (FKV42_12260, A0A7Z8KLW9), gpmI (FKV42_01080, A0A7Z8KRP6), gpmA (FKV42_00180, A0A7Z8P3L7)
  (2R)-2-phosphoglycerate = (2R)-3-phosphoglycerate [RHEA:15901]
Step 4 of 5: phosphopyruvate hydratase (EC 4.2.1.11). Genes: eno (SAMN04488589_1150, A0A7Z7AYF1), eno (FKV42_08250, A0A7Z8KNY5)
  (2R)-2-phosphoglycerate = phosphoenolpyruvate + H2O [RHEA:10164]
Step 5 of 5: pyruvate kinase (EC 2.7.1.40). Genes: SAMN04488589_0483 (A0A7Z7AUQ7), pyk (FKV42_09500, A0A7Z8KN99)
  pyruvate + ATP = phosphoenolpyruvate + ADP + H(+) [RHEA:18157]

Not placed at a step:
Member: ADP-specific phosphofructokinase (EC 2.7.1.146). Genes: pfkC (SAMN04488589_1045, A0A7Z7FCA8), pfkC (FKV42_09050, A0A7Z8P4N4)
  beta-D-fructose 6-phosphate + ADP = beta-D-fructose 1,6-bisphosphate + AMP + H(+) [RHEA:20105]
